D-ribose degradation in Paenibacillus contaminans

Class: Carbohydrate metabolism. Proteins placed by automatic annotation (unreviewed entries).

Sub-pathway: D-ribose 5-phosphate from beta-D-ribopyranose
Step 2 of 2: ribokinase (EC 2.7.1.15). Genes: rbsK (DQG23_39425, A0A329LXW6)
  D-ribose + ATP = D-ribose 5-phosphate + ADP + H(+) [RHEA:13697]

Not placed at a step:
Member: deoxyribokinase (EC 2.7.1.229); tagatose-6-phosphate kinase (EC 2.7.1.144). Genes: rbsK (DQG23_26490, A0A329MCD9)
  2-deoxy-D-ribose + ATP = 2-deoxy-D-ribose 5-phosphate + ADP + H(+) [RHEA:30871]
  D-tagatofuranose 6-phosphate + ATP = D-tagatofuranose 1,6-bisphosphate + ADP + H(+) [RHEA:12420]
